Organism: Lonepinella koalarum. Proteins placed by automatic annotation (unreviewed entries).

Sub-pathway: L-lactaldehyde and glycerone phosphate from L-fucose
Step 1 of 3: L-fucose isomerase (EC 5.3.1.25). Genes: fucI (EV692_0253, A0A4R1L4N8)
  L-fucose = L-fuculose [RHEA:17233]

Pathway: L-fucose degradation (carbohydrate degradation) in Lonepinella koalarum.
